Organism: Anaerotalea alkaliphila. Proteins placed by automatic annotation (unreviewed entries).

Sub-pathway: L-tryptophan from chorismate
Step 1 of 5: anthranilate synthase (EC 4.1.3.27). Genes: trpE (GXN74_08225, A0A7X5KME6)
  chorismate + L-glutamine = anthranilate + pyruvate + L-glutamate + H(+) [RHEA:21732]
Step 2 of 5: anthranilate phosphoribosyltransferase (EC 2.4.2.18). Genes: trpD (GXN74_08215, A0A7X5KP91)
  N-(5-phospho-beta-D-ribosyl)anthranilate + diphosphate = 5-phospho-alpha-D-ribose 1-diphosphate + anthranilate [RHEA:11768]
Step 3 of 5: phosphoribosylanthranilate isomerase (EC 5.3.1.24). Genes: trpF (GXN74_08205, A0A7X5HW35)
  N-(5-phospho-beta-D-ribosyl)anthranilate = 1-(2-carboxyphenylamino)-1-deoxy-D-ribulose 5-phosphate [RHEA:21540]
Step 4 of 5: indole-3-glycerol-phosphate synthase (EC 4.1.1.48). Genes: trpC (GXN74_08210, A0A7X5KM98)
  1-(2-carboxyphenylamino)-1-deoxy-D-ribulose 5-phosphate + H(+) = (1S,2R)-1-C-(indol-3-yl)glycerol 3-phosphate + CO2 + H2O [RHEA:23476]
Step 5 of 5: tryptophan synthase (EC 4.2.1.20). Genes: trpA (GXN74_08195, A0A7X5HW60), trpB (GXN74_08200, A0A7X5KN67), trpB (GXN74_09530, A0A7X5KNF6)
  (1S,2R)-1-C-(indol-3-yl)glycerol 3-phosphate + L-serine = D-glyceraldehyde 3-phosphate + L-tryptophan + H2O [RHEA:10532]

Pathway: L-tryptophan biosynthesis (amino-acid biosynthesis) in Anaerotalea alkaliphila.
